AMP biosynthesis via salvage pathway in Methanohalobium evestigatum Z-7303

Class: Purine metabolism. Proteins placed by automatic annotation (unreviewed entries).

Sub-pathway: AMP from ADP
Step 1 of 1: adenylate kinase (EC 2.7.4.3). Genes: adk (Metev_0834, D7E8R1)
  AMP + ATP = 2 ADP [RHEA:12973]
